Monobactam biosynthesis - Halalkaliarchaeum desulfuricum
KEGG pathway hdf00261
Organism: Halalkaliarchaeum desulfuricum (Prokaryotes > Archaea > Methanobacteriota > Halalkaliarchaeum)
The steps and any description are KEGG's general ones. This genome's genes are matched to them by orthology.
Class: Metabolism > Biosynthesis of other secondary metabolites

## Reactions
  L-Aspartate => 4-Phospho-L-aspartate. ATP + L-Aspartate <=> ADP + 4-Phospho-L-aspartate (R00480, EC 2.7.2.4). Catalysed by aspartate kinase: lysC (AArcSl_3282).
  Pyruvate + L-Aspartate 4-semialdehyde => (2S,4S)-4-Hydroxy-2,3,4,5-tetrahydrodipicolinate. L-Aspartate 4-semialdehyde + Pyruvate <=> (2S,4S)-4-Hydroxy-2,3,4,5-tetrahydrodipicolinate + H2O (R10147, EC 4.3.3.7). Catalysed by 4-hydroxy-tetrahydrodipicolinate synthase: dapA (AArcSl_0771), dapA2 (AArcSl_2162).
  (2S,4S)-4-Hydroxy-2,3,4,5-tetrahydrodipicolinate => 2,3,4,5-Tetrahydrodipicolinate. 2,3,4,5-Tetrahydrodipicolinate + NAD+ + H2O <=> (2S,4S)-4-Hydroxy-2,3,4,5-tetrahydrodipicolinate + NADH + H+ (R04198, EC 1.17.1.8). Catalysed by 4-hydroxy-tetrahydrodipicolinate reductase: dapB (AArcSl_2161).
  (2S,4S)-4-Hydroxy-2,3,4,5-tetrahydrodipicolinate => 2,3,4,5-Tetrahydrodipicolinate. 2,3,4,5-Tetrahydrodipicolinate + NADP+ + H2O <=> (2S,4S)-4-Hydroxy-2,3,4,5-tetrahydrodipicolinate + NADPH + H+ (R04199, EC 1.17.1.8). Catalysed by 4-hydroxy-tetrahydrodipicolinate reductase: dapB.

## Other genes on the map
  asd (AArcSl_2031): aspartate-semialdehyde dehydrogenase [K00133; EC 1.2.1.11]
